Chlorophyll degradation in Clohesyomyces aquaticus

Class: Porphyrin-containing compound metabolism. Proteins placed by automatic annotation (unreviewed entries).

Other members. Genes: BCR34DRAFT_549552 (A0A1Y1YD57)
